Glycolate biosynthesis in Rhodobacter capsulatus SB 1003

Class: Organic acid metabolism. Proteins placed by automatic annotation (unreviewed entries).

Sub-pathway: glycolate from 2-phosphoglycolate
Step 1 of 1: phosphoglycolate phosphatase (EC 3.1.3.18). Genes: gph3 (RCAP_rcc01826, D5AUD2)
  2-phosphoglycolate + H2O = glycolate + phosphate [RHEA:14369]
